Regulon: Prupe.6G219800 targets
Species: Prunus persica
Database: PlantRegMap
Method: promoter motif matches that lie in conserved elements or pass the FunTFBS conservation filter

Targets with a functional binding site (FunTFBS) (7):
Prupe.1G357200 Prupe.2G137300 Prupe.3G207700 Prupe.5G100100 Prupe.5G151700 Prupe.6G017100 Prupe.8G145500

Targets with a motif in a conserved element (14):
Prupe.1G254700, Prupe.2G231100, Prupe.3G281500, Prupe.3G293700, Prupe.4G097100, Prupe.4G218300, Prupe.5G103300, Prupe.5G149600, Prupe.5G175100, Prupe.5G192900, Prupe.5G193000, Prupe.6G021900, Prupe.7G254400, Prupe.8G270700
